Organism: Flavobacterium beibuense F44-8. Proteins placed by automatic annotation (unreviewed entries).

Sub-pathway: protoheme from protoporphyrin-IX
Step 1 of 1: protoporphyrin ferrochelatase (EC 4.98.1.1); coproporphyrin ferrochelatase (EC 4.99.1.9). Genes: hemH (Q763_04395, A0A0A2M4K9)
  heme b + 2 H(+) = protoporphyrin IX + Fe(2+) [RHEA:22584]
  Fe-coproporphyrin III + 2 H(+) = coproporphyrin III + Fe(2+) [RHEA:49572]

Pathway: protoheme biosynthesis (porphyrin-containing compound metabolism) in Flavobacterium beibuense F44-8.
